A KEGG organism pathway
Organism: Tuanshanicoccus yangjingiae (Prokaryotes > Bacteria > Bacilli > Tuanshanicoccus)
The steps and any description are KEGG's general ones. This genome's genes are matched to them by orthology.
Only part of this genome's gene assignments is listed here.

## Reactions
- Acetyl-[acyl-carrier protein] + Malonyl-[acyl-carrier protein] => Acetoacetyl-[acp]. Acetyl-[acyl-carrier protein] + Malonyl-[acyl-carrier protein] <=> Acetoacetyl-[acp] + CO2 + Acyl-carrier protein (R04355, EC 2.3.1.179). Catalysed by 3-oxoacyl-[acyl-carrier-protein] synthase II: fabF (JDW14_05490).
- Butyryl-[acp] + Malonyl-[acyl-carrier protein] => 3-Oxohexanoyl-[acp]. Butyryl-[acp] + Malonyl-[acyl-carrier protein] <=> 3-Oxohexanoyl-[acp] + CO2 + Acyl-carrier protein (R04952, EC 2.3.1.179). Catalysed by 3-oxoacyl-[acyl-carrier-protein] synthase II: fabF.
- Hexanoyl-[acp] + Malonyl-[acyl-carrier protein] => 3-Oxooctanoyl-[acp]. Hexanoyl-[acp] + Malonyl-[acyl-carrier protein] <=> 3-Oxooctanoyl-[acp] + CO2 + Acyl-carrier protein (R04957, EC 2.3.1.179). Catalysed by 3-oxoacyl-[acyl-carrier-protein] synthase II: fabF.
- Octanoyl-[acp] + Malonyl-[acyl-carrier protein] => 3-Oxodecanoyl-[acp]. Octanoyl-[acp] + Malonyl-[acyl-carrier protein] <=> 3-Oxodecanoyl-[acp] + CO2 + Acyl-carrier protein (R04960, EC 2.3.1.179). Catalysed by 3-oxoacyl-[acyl-carrier-protein] synthase II: fabF.
- Decanoyl-[acp] + Malonyl-[acyl-carrier protein] => 3-Oxododecanoyl-[acp]. Decanoyl-[acp] + Malonyl-[acyl-carrier protein] <=> 3-Oxododecanoyl-[acp] + CO2 + Acyl-carrier protein (R04963, EC 2.3.1.179). Catalysed by 3-oxoacyl-[acyl-carrier-protein] synthase II: fabF.
- Dodecanoyl-[acyl-carrier protein] + Malonyl-[acyl-carrier protein] => 3-Oxotetradecanoyl-[acp]. Dodecanoyl-[acyl-carrier protein] + Malonyl-[acyl-carrier protein] <=> 3-Oxotetradecanoyl-[acp] + CO2 + Acyl-carrier protein (R04726, EC 2.3.1.179). Catalysed by 3-oxoacyl-[acyl-carrier-protein] synthase II: fabF.
- Tetradecanoyl-[acp] + Malonyl-[acyl-carrier protein] => 3-Oxohexadecanoyl-[acp]. Tetradecanoyl-[acp] + Malonyl-[acyl-carrier protein] <=> 3-Oxohexadecanoyl-[acp] + CO2 + Acyl-carrier protein (R04968, EC 2.3.1.179). Catalysed by 3-oxoacyl-[acyl-carrier-protein] synthase II: fabF.
- Acetyl-CoA <=> Malonyl-CoA. ATP + Acetyl-CoA + HCO3- <=> ADP + Orthophosphate + Malonyl-CoA (R00742, EC 6.4.1.2). Catalysed by acetyl-CoA carboxylase, biotin carboxylase subunit: accC (JDW14_05475), accC (JDW14_06590); acetyl-CoA carboxylase biotin carboxyl carrier protein: accB (JDW14_05485), accB (JDW14_06595).
- Acyl-[acyl-carrier protein] + Malonyl-[acyl-carrier protein] => 3-Oxoacyl-[acyl-carrier protein]. Acyl-[acyl-carrier protein] + Malonyl-[acyl-carrier protein] <=> 3-Oxoacyl-[acyl-carrier protein] + CO2 + Acyl-carrier protein (R02768, EC 2.3.1.179). Catalysed by 3-oxoacyl-[acyl-carrier-protein] synthase II: fabF.
- Hexadecanoyl-[acp] + Malonyl-[acyl-carrier protein] => 3-Oxostearoyl-[acp]. Hexadecanoyl-[acp] + Malonyl-[acyl-carrier protein] <=> 3-Oxostearoyl-[acp] + Acyl-carrier protein + CO2 (R07762, EC 2.3.1.179). Catalysed by 3-oxoacyl-[acyl-carrier-protein] synthase II: fabF.

The pathway described above: Fatty acid biosynthesis - Tuanshanicoccus yangjingiae
KEGG pathway tya00061
Class: Metabolism > Lipid metabolism

## Modules complete in this genome
- Fatty acid biosynthesis, elongation (M00083)
